Tetrahydrofolate interconversion in Mycobacterium ahvazicum

Class: One-carbon metabolism. Proteins placed by automatic annotation (unreviewed entries).

Member: glycine hydroxymethyltransferase (EC 2.1.2.1). Genes: glyA (MAAFP003_4337, A0A2K4YFT2)
  (6R)-5,10-methylene-5,6,7,8-tetrahydrofolate + glycine + H2O = (6S)-5,6,7,8-tetrahydrofolate + L-serine [RHEA:15481]
Other members. Genes: MAAFP003_1025 (A0A2K4Y6E4)
